Organism: Secale cereale
Source: MapMan bin assignment (PLAZA 5.0)

Genes assigned to this bin (1):
- GWHGASIY004400

MapMan bin: Protein biosynthesis > ribosome biogenesis > small ribosomal subunit (SSU) > SSU processome > pre-40S ribosomal subunit nuclear assembly > UtpB module > assembly factor (PWP2/UTP1)
Identifier: 17.1.3.2.1.3.5
Parent bin: Protein biosynthesis > ribosome biogenesis > small ribosomal subunit (SSU) > SSU processome > pre-40S ribosomal subunit nuclear assembly > UtpB module
